Organism: Homo sapiens
Evidence: text mining, prediction, high-throughput screens or automatic expansion of pathway diagrams; not curated as such by hand

Text-mined or predicted regulation:
- Transcription factors without a cited paper, each regulates transcription of [this gene product]: CTCF, E2F4, EGR1, ETS1, HNF4A, MITF, STAT1 [PAZAR, DoRothEA confidence D]; FOS, TFAP2C [HOCOMOCO, PAZAR, DoRothEA confidence C]

Target: RBMXL1
Identifier: Q96E39
Protein name: RNA binding motif protein, X-linked-like-1